A KEGG organism pathway
Organism: Desulfococcus multivorans (Prokaryotes > Bacteria > Thermodesulfobacteriota > Desulfococcus)
The steps and any description are KEGG's general ones. This genome's genes are matched to them by orthology.

## Reactions
  2-Hydroxy-5-methyl-cis,cis-muconate <=> 2-Oxo-5-methyl-cis-muconate (R05389, EC 5.3.2.6). Catalysed by 4-oxalocrotonate tautomerase: Dmul_14670.
  Toluate => cis-1,2-Dihydroxy-4-methylcyclohexa-3,5-diene-1-carboxylate. Toluate + Oxygen + NADH + H+ <=> cis-1,2-Dihydroxy-4-methylcyclohexa-3,5-diene-1-carboxylate + NAD+ (R05290, EC 1.14.12.-). Catalysed by benzoate/toluate 1,2-dioxygenase reductase component: Dmul_26990.
  o-Toluate => 1,2-Dihydroxy-6-methylcyclohexa-3,5-dienecarboxylate. o-Toluate + Oxygen + NADH + H+ <=> 1,2-Dihydroxy-6-methylcyclohexa-3,5-dienecarboxylate + NAD+ (R05428, EC 1.14.12.-). Catalysed by benzoate/toluate 1,2-dioxygenase reductase component: Dmul_26990.
  m-Methylbenzoate => 1,6-Dihydroxy-5-methylcyclohexa-2,4-dienecarboxylate. m-Methylbenzoate + NADH + Oxygen + H+ <=> 1,6-Dihydroxy-5-methylcyclohexa-2,4-dienecarboxylate + NAD+ (R05665, EC 1.14.12.-). Catalysed by benzoate/toluate 1,2-dioxygenase reductase component: Dmul_26990.
  Toluate => cis-1,2-Dihydroxy-4-methylcyclohexa-3,5-diene-1-carboxylate. Toluate + Oxygen + NADPH + H+ <=> cis-1,2-Dihydroxy-4-methylcyclohexa-3,5-diene-1-carboxylate + NADP+ (R05291, EC 1.14.12.-). Catalysed by benzoate/toluate 1,2-dioxygenase reductase component: Dmul_26990.

## Compounds on the reference map, across all species
Pyruvate; Acetyl-CoA; Acetaldehyde; Propanoyl-CoA; Propanal; 2-Hydroxy-2,4-pentadienoate; Toluate; 2,3-Dihydroxytoluene; 4-Hydroxy-2-oxopentanoate; 2-Hydroxy-6-keto-2,4-heptadienoate; p-Cymene; p-Cumic alcohol; 4-Isopropylbenzaldehyde; p-Cumate; cis-2,3-Dihydroxy-2,3-dihydro-p-cumate; 2,3-Dihydroxy-p-cumate; 2-Hydroxy-3-carboxy-6-oxo-7-methylocta-2,4-dienoate; 2-Hydroxy-6-oxo-7-methylocta-2,4-dienoate; 1,6-Dihydroxy-5-methylcyclohexa-2,4-dienecarboxylate; cis-1,2-Dihydroxy-4-methylcyclohexa-3,5-diene-1-carboxylate; 4-Methylcatechol; 1,2-Dihydroxy-6-methylcyclohexa-3,5-dienecarboxylate; p-Xylene; 4-Methylbenzyl alcohol; p-Tolualdehyde; 2-Hydroxy-5-methyl-cis,cis-muconic semialdehyde; 4-Hydroxy-2-oxohexanoic acid; m-Xylene; 3-Methylbenzaldehyde; m-Methylbenzoate; o-Xylene; 2-Methylbenzyl alcohol; 2-Methylbenzaldehyde; o-Toluate; 3-Methylbenzyl alcohol; 2-Hydroxy-5-methyl-cis,cis-muconate; 2-Oxo-5-methyl-cis-muconate; 2-Hydroxy-cis-hex-2,4-dienoate

The pathway described above: Xylene degradation - Desulfococcus multivorans
KEGG pathway dml00622
Class: Metabolism > Xenobiotics biodegradation and metabolism

## Related pathways
  Glycolysis / Gluconeogenesis; Citrate cycle (TCA cycle); Propanoate metabolism
